Cellular respiration > oxidative phosphorylation > ATP synthase complex > peripheral MF1 subcomplex > subunit gamma
Musa acuminata, MapMan bin assignment (PLAZA 5.0)

Identifier: 2.4.6.2.3
Parent bin: Cellular respiration > oxidative phosphorylation > ATP synthase complex > peripheral MF1 subcomplex

Genes assigned to this bin (1):
- Ma09_g06850
